FMN biosynthesis in Streptomyces genisteinicus

Class: Cofactor biosynthesis. Proteins placed by automatic annotation (unreviewed entries).

Sub-pathway: FMN from riboflavin (ATP route)
Step 1 of 1: riboflavin kinase (EC 2.7.1.26); FAD synthase (EC 2.7.7.2). Genes: IAG43_23520 (A0A7H0HYI9)
  riboflavin + ATP = FMN + ADP + H(+) [RHEA:14357]
  FMN + ATP + H(+) = FAD + diphosphate [RHEA:17237]
